Inositol phosphate metabolism in Naumovozyma dairenensis (strain ATCC 10597 / BCRC 20456 / CBS 421 / NBRC 0211 / NRRL Y-12639)
Subsystem of Path2Models BMID000000142066, a genome-scale metabolic model of Naumovozyma dairenensis (strain ATCC 10597 / BCRC 20456 / CBS 421 / NBRC 0211 / NRRL Y-12639). It holds 11 reactions and 10 genes.
The model assigns no subsystems; reactions are grouped by the KEGG pathway of their KEGG reaction, so a group may be only a fragment of its pathway. Arrows are two-way because the pipeline did not curate directions.

1. D-glyceraldehyde-3-phosphate aldose-ketose-isomerase (MNXR5115_i), EC 5.3.1.1
   glycerone phosphate <-> D-glyceraldehyde 3-phosphate  (intracellular)
   Genes: TPI1 [NDAI_0A05560]

2. 1D-myo-inositol-3-phosphate lyase (isomerizing) (MNXR60386_i), EC 5.5.1.4
   beta-D-glucose 6-phosphate(2-) <-> 1D-myo-inositol 3-phosphate(2-)  (intracellular)
   Genes: INO1 [NDAI_0B00120]

3. 1D-myo-Inositol 3-phosphate phosphohydrolase (MNXR3546_i), EC 3.1.3.25
   H2O + 1D-myo-inositol 3-phosphate(2-) <-> myo-inositol + phosphate  (intracellular)
   Genes: INM2 [NDAI_0C03960] or INM1 [NDAI_0D01690]

4. 1D-myo-Inositol 4-phosphate phosphohydrolase (MNXR3547_i), EC 3.1.3.25
   H2O + 1D-myo-inositol 4-phosphate(2-) <-> myo-inositol + phosphate  (intracellular)
   Genes: INM2 [NDAI_0C03960] or INM1 [NDAI_0D01690]

5. 1D-myo-Inositol 1-phosphate phosphohydrolase (MNXR3542_i), EC 3.1.3.25
   H2O + 1D-myo-inositol 1-phosphate(2-) <-> myo-inositol + phosphate  (intracellular)
   Genes: INM2 [NDAI_0C03960] or INM1 [NDAI_0D01690]

6. CDP-diacylglycerol:myo-inositol 3-phosphatidyltransferase (MNXR8432_i), EC 2.7.8.11
   H(+) + CMP + a 1-phosphatidyl-1D-myo-inositol <-> myo-inositol + a CDP-diacylglycerol  (intracellular)
   Genes: PIS1 [NDAI_0A04730]

7. ATP:1-phosphatidyl-1D-myo-inositol-4-phosphate 5-phosphotransferase (MNXR16287_i), EC 2.7.1.154, 2.7.1.68
   H(+) + 1-phosphatidyl-1D-myo-inositol 3,4-bisphosphate + ADP <-> 1-phosphatidyl-1D-myo-inositol 4-phosphate + ATP  (intracellular)
   Genes: MSS4 [NDAI_0C04800]

8. ATP:1-Phosphatidyl-1D-myo-inositol 4-phosphotransferase (MNXR8275_i), EC 2.7.1.67
   H(+) + 1-phosphatidyl-1D-myo-inositol 4-phosphate + ADP <-> ATP + a 1-phosphatidyl-1D-myo-inositol  (intracellular)
   Genes: STT4 [NDAI_0D02900] or PIK1 [NDAI_0F04180]

9. Phosphatidyl-myo-inositol-4,5-bisphosphate 4-phosphohydrolase (MNXR16956_i), EC 3.1.3.36, 3.1.3.64
   H2O + 1-phosphatidyl-1D-myo-inositol 3,4-bisphosphate <-> 1-phosphatidyl-1D-myo-inositol 4-phosphate + phosphate  (intracellular)
   Genes: MSS4 [NDAI_0C04800]

10. 1-Phosphatidyl-1D-myo-inositol-4,5-bisphosphate inositoltrisphosphohydrolase (MNXR54751_i), EC 3.1.4.11
   H2O + 1-phosphatidyl-1D-myo-inositol 3,4-bisphosphate <-> H(+) + 1D-myo-inositol 1,4,5-trisphosphate + 1,2-diacyl-sn-glycerol  (intracellular)
   Genes: PLC1 [NDAI_0I02690]

11. ATP:1-phosphatidyl-1D-myo-inositol-3-phosphate 5-phosphotransferase (MNXR56703_i), EC 2.7.1.150
   H(+) + ADP + 1-phosphatidyl-1D-myo-inositol 3,5-bisphosphate <-> ATP + 1-phosphatidyl-1D-myo-inositol 5-phosphate(3-)  (intracellular)
   Genes: FAB1 [NDAI_0H03600]